Glyoxylate cycle in Roseivivax jejudonensis

Class: Carbohydrate metabolism. Proteins placed by automatic annotation (unreviewed entries).

Sub-pathway: (S)-malate from isocitrate
Step 2 of 2: malate synthase (EC 2.3.3.9). Genes: glcB (ROJ8625_02273, A0A1X6ZCD9)
  glyoxylate + acetyl-CoA + H2O = (S)-malate + CoA + H(+) [RHEA:18181]
